Organism: Croceibacterium atlanticum 26DY36, genome GCF_001008165.2 (Alphaproteobacteria); 10 of 10 orthologous groups of one pathway present.

- PyrB, Asparta (COG0540; Hte carbamoyltransferase, catalytic subunit): WYH_RS07305 (WP_046903323.1, 343 aa)
- PyrC, Dihydroorotase (COG0418; EC 3.5.2.3): WYH_RS06215 (WP_046903149.1, 344 aa)
  (S)-dihydroorotate + H2O = N-carbamoyl-L-aspartate + H(+)
- AllB, Dihydroorotase (COG0044; EC 3.5.2.3): WYH_RS07300 (WP_046903322.1, 410 aa)
  (S)-dihydroorotate + H2O = N-carbamoyl-L-aspartate + H(+)
- PyrD, Dihydroorotate dehydrogenase (COG0167; EC 1.3.5.2): WYH_RS11115 (WP_046903887.1, 342 aa)
  (S)-dihydroorotate + a quinone = orotate + a quinol
- PyrE, Orotate phosphoribosyltransferase (COG0461; EC 2.4.2.10): WYH_RS06325 (WP_046903168.1, 193 aa)
  orotidine 5'-phosphate + diphosphate = orotate + 5-phospho-alpha-D-ribose 1-diphosphate
- PyrF, Orotidine-5'-phosphate decarboxylase (COG0284; EC 4.1.1.23): WYH_RS00930 (WP_046902333.1, 224 aa)
  orotidine 5'-phosphate + H(+) = UMP + CO2
- Adk, Adenylate kinase (COG0563; EC 2.7.4.3): WYH_RS00485 (WP_046902266.1, 216 aa)
  AMP + ATP = 2 ADP
- PyrH, Uridylate kinase (COG0528; EC 2.7.4.22): WYH_RS04120 (WP_046902828.1, 240 aa)
  UMP + ATP = UDP + ADP
- Ndk, Nucleoside diphosphate kinase (COG0105; EC 2.7.4.6): WYH_RS05525 (WP_046903044.1, 140 aa)
  (1) a ribonucleoside 5'-diphosphate + ATP = a ribonucleoside 5'-triphosphate + ADP. (2) a 2'-deoxyribonucleoside 5'-diphosphate + ATP = a 2'-deoxyribonucleoside 5'-triphosphate + ADP
- PyrG, CTP synthase (UTP-ammonia lyase) (COG0504; EC 6.3.4.2): WYH_RS02935 (WP_046902642.1, 544 aa)
  UTP + L-glutamine + ATP + H2O = CTP + L-glutamate + ADP + phosphate + 2 H(+)

Pathway or system: Pyrimidine biosynthesis.
